Organism: Fermentimonas caenicola, genome GCA_000953535.1 (Bacteroidota); 14 of 20 orthologous groups of one pathway present.

- PurF, Glutamine phosphoribosylpyrophosphate amidotransferase (COG0034; EC 2.4.2.14): ING2E5B_1945 (CEA16682.1, 641 aa)
- PurD, Phosphoribosylamine-glycine ligase (COG0151; EC 6.3.4.13): ING2E5B_2106 (CEA16834.1, 426 aa)
- PurN, Folate-dependent phosphoribosylglycinamide formyltransferase (COG0299; EC 2.1.2.2): ING2E5B_2096 (CEA16824.1, 194 aa)
- PurL1, Phosphoribosylformylglycinamidine (FGAM) synthase, synthetase domain (COG0046; EC 6.3.5.3): ING2E5B_1817 (CEA16556.1, 1229 aa)
- PurL2, Phosphoribosylformylglycinamidine (FGAM) synthase, glutamine amidotransferase domain (COG0047; EC 6.3.5.3): ING2E5B_1817 (CEA16556.1, 1229 aa)
- PurM, Phosphoribosylaminoimidazole (AIR) synthetase (COG0150; EC 6.3.3.1): ING2E5B_1015 (CEA15768.1, 391 aa)
- PurE, Phosphoribosylcarboxyaminoimidazole (NCAIR) mutase (COG0041; EC 5.4.99.18): ING2E5B_1212 (CEA15962.1, 168 aa)
- PurC, Phosphoribosylaminoimidazole-succinocarboxamide (SAICAR) synthase (COG0152; EC 6.3.2.6): ING2E5B_1947 (CEA16684.1, 313 aa)
- PurB, Adenylosuccinate lyase (COG0015; EC 4.3.2.2): ING2E5B_0989 (CEA15742.1, 447 aa)
- PurH, Phosphoribosylaminoimidazolecarboxamide formyltransferase (AICAR transformylase) (COG0138; EC 2.1.2.3): ING2E5B_1327 (CEA16077.1, 507 aa)
- PurA, Adenylosuccinate synthase (COG0104; EC 6.3.4.4): ING2E5B_1263 (CEA16013.1, 419 aa)
- GuaB, IMP dehydrogenase/GMP reductase (COG0516; EC 1.1.1.205): ING2E5B_2353 (CEA17078.1, 492 aa)
- GuaA1, GMP synthase, glutamine amidotransferase domain (COG0518; EC 6.3.5.2): ING2E5B_1908 (CEA16645.1, 506 aa)
- GuaA2, GMP synthase, PP-ATPase domain/subunit (COG0519; EC 6.3.5.2): ING2E5B_1908 (CEA16645.1, 506 aa)
Not found in this genome: PurT (COG0027), PurU (COG0788), PurS (COG1828), PurK (COG0026), PurP (COG1759), PurO (COG3363)

Pathway or system: Purine biosynthesis.
